# Carbohydrate metabolism > starch metabolism > biosynthesis > ISA1-ISA2 isoamylase-type starch debranching complex

Organism: Tarenaya hassleriana
Source: MapMan bin assignment (PLAZA 5.0)

Carbohydrate metabolism > starch metabolism > biosynthesis > ISA1-ISA2 isoamylase-type starch debranching complex > component ISA1 (1):
THA.LOC104826981

Carbohydrate metabolism > starch metabolism > biosynthesis > ISA1-ISA2 isoamylase-type starch debranching complex > component ISA2 (1):
THA.LOC104801221

Identifier: 3.2.2.6
Parent bin: Carbohydrate metabolism > starch metabolism > biosynthesis
Child terms with annotated genes: Carbohydrate metabolism > starch metabolism > biosynthesis > ISA1-ISA2 isoamylase-type starch debranching complex > component ISA1 (1); Carbohydrate metabolism > starch metabolism > biosynthesis > ISA1-ISA2 isoamylase-type starch debranching complex > component ISA2 (1)
